# Galactose metabolism - Bacillus sp. Y1
KEGG pathway bacq00052
Organism: Bacillus sp. Y1 (Prokaryotes > Bacteria > Bacilli > Bacillus)
Projected from a reference pathway through KEGG orthologs, so not all of it need apply to this organism.
Class: Metabolism > Carbohydrate metabolism

Galactose degradation, Leloir pathway, galactose => alpha-D-glucose-1P (module M00632, complete in this genome)
1. D-Galactose <=> alpha-D-Galactose (R10619, EC 5.1.3.3). Catalysed by aldose 1-epimerase: DOE78_04020, DOE78_04380, DOE78_20105.
2. alpha-D-Galactose => alpha-D-Galactose 1-phosphate. ATP + alpha-D-Galactose <=> ADP + alpha-D-Galactose 1-phosphate (R01092, EC 2.7.1.6). Catalysed by galactokinase: DOE78_04005.
3. alpha-D-Galactose 1-phosphate + UDP-glucose <=> UDP-alpha-D-galactose + D-Glucose 1-phosphate. UDP-glucose + alpha-D-Galactose 1-phosphate <=> D-Glucose 1-phosphate + UDP-alpha-D-galactose (R00955, EC 2.7.7.12). Catalysed by UDPglucose--hexose-1-phosphate uridylyltransferase: galT (DOE78_04015).
4. UDP-alpha-D-galactose <=> UDP-glucose. UDP-glucose <=> UDP-alpha-D-galactose (R00291, EC 5.1.3.2). Catalysed by UDP-glucose 4-epimerase: galE (DOE78_04010), galE (DOE78_06065), DOE78_09655, galE (DOE78_20490), galE (DOE78_23130).

Further reactions
  D-Tagatose 6-phosphate <=> D-Tagatose 1,6-bisphosphate. D-Tagatose 6-phosphate + ATP <=> D-Tagatose 1,6-bisphosphate + ADP (R03236, EC 2.7.1.11). Catalysed by 6-phosphofructokinase 1: DOE78_12745, pfkA (DOE78_18480), pfkA (DOE78_19875).
  D-Tagatose 6-phosphate <=> D-Tagatose 1,6-bisphosphate. CTP + D-Tagatose 6-phosphate <=> CDP + D-Tagatose 1,6-bisphosphate (R03237, EC 2.7.1.11). Catalysed by 6-phosphofructokinase 1: DOE78_12745, pfkA.
  D-Tagatose 6-phosphate <=> D-Tagatose 1,6-bisphosphate. UTP + D-Tagatose 6-phosphate <=> UDP + D-Tagatose 1,6-bisphosphate (R03238, EC 2.7.1.11). Catalysed by 6-phosphofructokinase 1: DOE78_12745, pfkA.
  D-Tagatose 6-phosphate <=> D-Tagatose 1,6-bisphosphate. ITP + D-Tagatose 6-phosphate <=> IDP + D-Tagatose 1,6-bisphosphate (R03239, EC 2.7.1.11). Catalysed by 6-phosphofructokinase 1: DOE78_12745, pfkA.
  Galactitol => Galactitol 1-phosphate. Galactitol + Protein N(pi)-phospho-L-histidine <=> Galactitol 1-phosphate + Protein histidine (R05570, EC 2.7.1.200). Catalysed by galactitol PTS system EIIA component: DOE78_19975, DOE78_22595; galactitol PTS system EIIB component: DOE78_19965, DOE78_22590; galactitol PTS system EIIC component: DOE78_19970, DOE78_22585.
  D-Galactose <=> D-Tagatose (R13545, EC 5.3.1.4). Catalysed by L-arabinose isomerase: DOE78_02500, DOE78_04355.
  Lactose => alpha-D-Glucose + D-Galactose. Lactose + H2O <=> alpha-D-Glucose + D-Galactose (R01678, EC 3.2.1.23). Catalysed by beta-galactosidase: DOE78_08895, DOE78_13940.
  alpha-D-Glucose <=> alpha-D-Glucose 6-phosphate. ATP + alpha-D-Glucose <=> ADP + alpha-D-Glucose 6-phosphate (R01786, EC 2.7.1.2). Catalysed by glucokinase: DOE78_17125.
  Galactan => D-Galactose. Galactan + H2O <=> D-Galactose + Galactan (R01105, EC 3.2.1.23). Catalysed by beta-galactosidase: DOE78_08895, DOE78_13940; beta-galactosidase: DOE78_03970.
  alpha-D-Galactosyl-(1->3)-1D-myo-inositol <=> D-Galactose + myo-Inositol. alpha-D-Galactosyl-(1->3)-1D-myo-inositol + H2O <=> myo-Inositol + D-Galactose (R01194, EC 3.2.1.22). Catalysed by alpha-galactosidase: DOE78_11885; alpha-galactosidase: DOE78_22495.
  Raffinose => Sucrose. Raffinose + H2O <=> D-Galactose + Sucrose (R01103, EC 3.2.1.22). Catalysed by alpha-galactosidase: DOE78_11885; alpha-galactosidase: DOE78_22495.
  Sucrose => D-Glucose + D-Fructose. Sucrose + H2O <=> D-Fructose + D-Glucose (R00801, EC 3.2.1.10, 3.2.1.20, 3.2.1.26). Catalysed by oligo-1,6-glucosidase: DOE78_24155; alpha-glucosidase: DOE78_02770, DOE78_13610, DOE78_23425, DOE78_24115; beta-fructofuranosidase: DOE78_10320, DOE78_11965, DOE78_13710, DOE78_22630, DOE78_22635.
  Raffinose => Melibiose. Raffinose + H2O <=> Melibiose + D-Fructose (R02410, EC 3.2.1.26). Catalysed by beta-fructofuranosidase: DOE78_10320, DOE78_11965, DOE78_13710, DOE78_22630, DOE78_22635.
  Melibiose => D-Galactose + D-Glucose. Melibiose + H2O <=> D-Galactose + D-Glucose (R01101, EC 3.2.1.22). Catalysed by alpha-galactosidase: DOE78_11885; alpha-galactosidase: DOE78_22495.
  Stachyose => D-Galactose + Raffinose. Stachyose + H2O <=> Raffinose + D-Galactose (R03634, EC 3.2.1.22). Catalysed by alpha-galactosidase: DOE78_11885; alpha-galactosidase: DOE78_22495.
  Stachyose => D-Gal alpha 1->6D-Gal alpha 1->6D-Glucose. Stachyose + H2O <=> D-Gal alpha 1->6D-Gal alpha 1->6D-Glucose + D-Fructose (R03635, EC 3.2.1.26). Catalysed by beta-fructofuranosidase: DOE78_10320, DOE78_11965, DOE78_13710, DOE78_22630, DOE78_22635.
  D-Gal alpha 1->6D-Gal alpha 1->6D-Glucose => Melibiose + D-Galactose. D-Gal alpha 1->6D-Gal alpha 1->6D-Glucose + H2O <=> D-Galactose + Melibiose (R05549, EC 3.2.1.22). Catalysed by alpha-galactosidase: DOE78_11885; alpha-galactosidase: DOE78_22495.
  D-Glucose 1-phosphate <=> UDP-glucose. UTP + D-Glucose 1-phosphate <=> Diphosphate + UDP-glucose (R00289, EC 2.7.7.9). Catalysed by UTP--glucose-1-phosphate uridylyltransferase: galU (DOE78_20525), galU (DOE78_23290), galU (DOE78_24180).
  D-Glucose 1-phosphate <=> alpha-D-Glucose 6-phosphate (R00959, EC 5.4.2.2). Catalysed by phosphoglucomutase: DOE78_05540, DOE78_23105.
  3-beta-D-Galactosyl-sn-glycerol <=> Glycerol + D-Galactose. 3-beta-D-Galactosyl-sn-glycerol + H2O <=> D-Galactose + Glycerol (R01104, EC 3.2.1.22). Catalysed by alpha-galactosidase: DOE78_11885; alpha-galactosidase: DOE78_22495.
  Epimelibiose <=> D-Mannose + D-Galactose. Epimelibiose + H2O <=> D-Mannose + D-Galactose (R01329, EC 3.2.1.22). Catalysed by alpha-galactosidase: DOE78_11885; alpha-galactosidase: DOE78_22495.
  Melibiitol <=> D-Sorbitol + D-Galactose. Melibiitol + H2O <=> D-Sorbitol + D-Galactose (R02926, EC 3.2.1.22). Catalysed by alpha-galactosidase: DOE78_11885; alpha-galactosidase: DOE78_22495.

Modules complete in this genome
  Galactose degradation, Leloir pathway, galactose => alpha-D-glucose-1P (M00632)
  UDP-Gal biosynthesis, Gal => UDP-Gal (M00554)
